One subsystem of EMBL GEMs Peptoniphilus urinimassiliensis Marseille P3195, a genome-scale metabolic model of Peptoniphilus urinimassiliensis Marseille P3195: 4 reactions and 1 gene.
The model file names no subsystems; reactions are grouped by the subsystem or pathway that their identifiers have in BiGG, VMH, KEGG or MetaCyc, so a group may be only a fragment of its pathway.

1. 2 Methylprop 2 enoyl CoA  2 Methylbut 2 enoyl CoA, EC 4.2.1.17
   H2O + Trans-2-Methylbut-2-enoyl-CoA <=> (S)-3-Hydroxy-2-methylbutyryl-CoA  (cytosol)

2. 3 hydroxyacyl CoA dehydrogenase  2 Methylacetoacetyl CoA, EC 1.1.1.35
   NAD+ + (S)-3-Hydroxy-2-methylbutyryl-CoA <=> H+ + NADH + 2-Methyl-3-acetoacetyl-CoA  (cytosol)

3. 2-Methylacetyl-CoA thiolase, EC 2.3.1.9
   CoA + 2-Methyl-3-acetoacetyl-CoA => Acetyl-CoA + Propanoyl-CoA  (cytosol)
   Genes: WP_077074374.1

4. 2-oxoisovalerate dehydrogenase (acylating; 3-methyl-2-oxopentanoate), EC 1.2.1.25
   (S)-3-Methyl-2-oxopentanoate + CoA + NAD+ => CO2 + NADH + 2-Methylbutanoyl-CoA  (cytosol)

Subsystem: Valine, leucine and isoleucine degradation